Reactions with no subsystem in unclassified Bacteroides (metagenomic species pangenome msp_0658) (part 1 of 2)
Subsystem of Gut microbiome atlas model msp_0658, a genome-scale metabolic model of unclassified Bacteroides (metagenomic species pangenome msp_0658). It holds 463 reactions.

1. Ferrocytochrome-c:hydrogen-peroxide oxidoreductase, EC 1.11.1.5
   H2O2 + 2 H+ + 2 Cytochrome c2+ -> 2 H2O + 2 Cytochrome c3+  (cytosol)

2. CoA:NAD+ oxidoreductase, EC 1.8.1.14
   NADH + H+ + CoA-disulfide -> NAD + 2 CoA  (cytosol)

3. Triphosphate phosphohydrolase, EC 3.6.1.25, 3.6.1.1
   Phosphate + PPi -> H2O + Triphosphate  (cytosol)

4. ATP:polyphosphate phosphotransferase, EC 2.7.4.1
   ADP + H+ + Triphosphate -> ATP + PPi  (cytosol)

5. adenylate kinase (Inorganic triphosphate), EC 2.7.4.3
   AMP + H+ + Triphosphate <-> ADP + PPi  (cytosol)

6. Adenosine 3',5'-bisphosphate 3'(2')-phosphohydrolase, EC 3.1.3.7
   H2O + Adenosine 3-5-bisphosphate -> Phosphate + AMP + H+  (cytosol)

7. S-Adenosyl-L-homocysteine aminohydrolase, EC 3.5.4.28
   NH3 + S-Inosyl-L-homocysteine -> H2O + S-Adenosyl-homocysteine + H+  (cytosol)

8. uroporphyrinogen methyltransferase, EC 2.1.1.107
   2 S-Adenosyl-L-methionine + UroporphyrinogenIII <-> 2 S-Adenosyl-homocysteine + 4 H+ + Sirohydrochlorin  (cytosol)

9. sirohydrochlorin ferrochelatase
   Fe2+ + Sirohydrochlorin <-> 2 H+ + Siroheme  (cytosol)

10. Biomass_Bacteria
   54.613 H2O + 59.98 ATP + 0.001787 NAD + 4.5e-05 NADH + 0.000335 NADPH + 0.000112 NADP + 0.000168 CoA + 0.01128 NH3 + 0.000223 FAD + 0.000223 Pyridoxal phosphate + 0.000223 S-Adenosyl-L-methionine + 0.000279 Acetyl-CoA + 0.2557 L-Glutamate + 0.000223 Heme + 0.003008 Mn2+ + 0.5953 Glycine + 0.003008 Zn2+ + 0.4991 L-Alanine + 0.2091 GTP + 0.3334 L-Lysine + 0.2342 L-Aspartate + 0.000223 GSH + 0.00376 Sulfate + 0.2874 L-Arginine + 0.1298 CTP + 0.2557 L-Glutamine + 0.2097 L-Serine + 0.000223 TPP + 0.003008 Cu2+ + 0.1493 L-Methionine + 0.1401 UTP + 0.004512 Ca2+ + 0.05523 L-Tryptophan + 0.18 L-Phenylalanine + 0.134 L-Tyrosine + 3.1e-05 Malonyl-CoA + 9.8e-05 Succinyl-CoA + 0.08899 L-Cysteine + 0.000223 Tetrahydrofolate + 0.004512 Cl- + 0.4378 L-Leucine + 0.02481 dATP + 0.03327 Putrescine + 0.0921 L-Histidine + 0.000223 5-10-Methylenetetrahydrofolate + 0.2148 L-Proline + 0.2342 L-Asparagine + 0.003008 Co2+ + 0.4119 L-Valine + 0.2465 L-Threonine + 0.000223 10-Formyltetrahydrofolate + 0.000223 Chorismate + 0.000223 Riboflavin + 0.02561 dGTP + 0.007519 Mg + 0.006744 Spermidine + 0.2823 L-Isoleucine + 0.000223 5-Methyltetrahydrofolate + 0.02561 dCTP + 0.02481 TTP + 0.000223 Siroheme + 5.5e-05 Bactoprenyl diphosphate + 0.006767 Fe2+ + 0.006767 fe3 + 0.001345 two linked disacharide tripeptide murein units (uncrosslinked, middle of chain) + 0.000605 two disacharide linked murein units, tripeptide crosslinked tetrapeptide (A2pm->D-ala) (middle of chain) + 0.005381 two linked disacharide tetrapeptide murein units (uncrosslinked, middle of chain) + 0.005448 two disacharide linked murein units, tetrapeptide corsslinked tetrapeptide (A2pm->D-ala) (middle of chain) + 0.000673 three disacharide linked murein units (tetrapeptide crosslinked tetrapeptide (A2pm->D-ala) & tetrapeptide corsslinked tetrapeptide (A2pm->D-ala)) (middle of chain) -> 59.81 ADP + 58.8062 Phosphate + 0.7498 PPi + 59.81 H+ + Biomass  (cytosol)

11. Acetyl-CoA:glycine C-acetyltransferase, EC 2.3.1.29
   CoA + 2-Amino-acetoacetate -> Acetyl-CoA + Glycine  (cytosol)

12. Acetyl-CoA:maltose O-acetyltransferase, EC 2.3.1.79
   Acetyl-CoA + Maltose -> CoA + Acetyl-maltose  (cytosol)

13. Acetyl-CoA:chloramphenicol O3-acetyltransferase, EC 2.3.1.28
   Acetyl-CoA + Chloramphenicol -> CoA + Chloramphenicol 3-acetate  (cytosol)

14. KAS8, EC 2.3.1.41
   14 NADPH + Acetyl-CoA + 20 H+ + 7 Malonyl-CoA -> 6 H2O + 14 NADP + 8 CoA + 7 CO2 + Palmitate  (cytosol)

15. b-ketoacyl synthetase (n-C14:0), EC 2.3.1.41
   12 NADPH + Acetyl-CoA + 17 H+ + 6 Malonyl-CoA -> 5 H2O + 12 NADP + 7 CoA + 6 CO2 + Myristic acid  (cytosol)

16. Acyl-CoA:beta-D-galactoside 6-acetyltransferase, EC 2.3.1.18
   Acetyl-CoA + beta-D-Galactoside -> CoA + 6-Acetyl-beta-D-galactoside  (cytosol)

17. D-glucose O-acetyltransferase, EC 2.3.1.79
   Acetyl-CoA + D-Glucose -> CoA + 6-Acetyl-D-glucose  (cytosol)

18. Spermidine acetyltransferase (N8), EC 2.3.1.57
   Acetyl-CoA + Spermidine -> CoA + H+ + N8-Acetylspermidine  (cytosol)

19. Spermidine acetyltransferase (spermine), EC 2.3.1.57
   2 Acetyl-CoA + Spermine -> 2 CoA + 2 H+ + N1,N12-Diacetylspermine  (cytosol)

20. b-ketoacyl synthetase (n-C18:0), EC 2.3.1.41
   16 NADPH + Acetyl-CoA + 23 H+ + 8 Malonyl-CoA -> 7 H2O + 16 NADP + 9 CoA + 8 CO2 + ocdca  (cytosol)

21. fatty-acid-CoA ligase (octadecanoate transport via vectoral Co-A coupling), EC 6.2.1.3
   ATP + CoA + H+ + ocdca -> PPi + AMP + strcoa  (cytosol)

22. G3POA_BS, EC 2.3.1.15
   Glycerol-3-phosphate + 0.1 Palmitoyl-CoA + 0.03 strcoa + 0.03 Myristoyl-CoA + 0.07 fa11coa + 0.17 fa12coa + 0.01 fa1coa + 0.2 fa3coa + 0.34 fa4coa + 0.05 fa6coa <-> CoA + 0.01 1ag3p_BS  (cytosol)

23. glycerol-3-phosphate O-acyltransferase, EC 2.3.1.15
   Glycerol-3-phosphate + 0.1 Palmitoyl-CoA + 0.03 strcoa + 0.03 Myristoyl-CoA + 0.07 Iso-C17:0 CoA + 0.17 Anteiso-C17:0 CoA + 0.01 Iso-C14:0 CoA + 0.2 Iso-C15:0 CoA + 0.34 Anteiso-C15:0 CoA + 0.05 Iso-C16:0 CoA <-> CoA + 0.01 1ag3p_BS  (cytosol)

24. stearoyl-1-acylglycerol-3-phosphate O-acyltransferase, EC 2.3.1.51
   strcoa + 1-octadecanoyl-sn-glycerol 3-phosphate -> CoA + 1,2-dioctadecanoyl-sn-glycerol 3-phosphate  (cytosol)

25. CDP-diacylglycerol synthetase (n-C18:0), EC 2.7.7.41
   CTP + 1,2-dioctadecanoyl-sn-glycerol 3-phosphate <-> PPi + CDP-1,2-dioctadecanoylglycerol  (cytosol)

26. Phosphatidylglycerol synthase (n-C18:0), EC 2.7.8.5
   Glycerol-3-phosphate + CDP-1,2-dioctadecanoylglycerol <-> CMP + Phosphatidylglycerophosphate dioctadecanoyl  (cytosol)

27. Phosphatidylserine syntase (n-C18:0), EC 2.7.8.8
   L-Serine + CDP-1,2-dioctadecanoylglycerol -> CMP + H+ + phosphatidylserine dioctadecanoyl  (cytosol)

28. Phosphatidylserine decarboxylase (n-C18:0), EC 4.1.1.65
   2 H+ + phosphatidylserine dioctadecanoyl <-> CO2 + phosphatidylethanolamine dioctadecanoyl  (cytosol)

29. b-ketoacyl synthetase (n-C18:1), EC 2.3.1.41
   15 NADPH + Acetyl-CoA + 22 H+ + 8 Malonyl-CoA -> 7 H2O + 15 NADP + 9 CoA + 8 CO2 + octadecenoate  (cytosol)

30. fatty-acid-CoA ligase (octadecenoate transport via vectoral Co-A coupling), EC 6.2.1.3
   ATP + CoA + H+ + octadecenoate -> PPi + AMP + Octadecenoyl-CoA  (cytosol)

31. b-ketoacyl synthetase (n-C16:1), EC 2.3.1.41
   13 NADPH + Acetyl-CoA + 19 H+ + 7 Malonyl-CoA -> 6 H2O + 13 NADP + 8 CoA + 7 CO2 + hexadecenoate  (cytosol)

32. fatty-acid-CoA ligase (hexadecenoate transport via vectoral Co-A coupling), EC 6.2.1.3
   ATP + CoA + H+ + hexadecenoate -> PPi + AMP + Hexadecenoyl-CoA  (cytosol)

33. acetyl-CoA:phosphinothricin N-acetyltransferase, EC 2.3.1.183
   Acetyl-CoA + Phosphinothricin <-> CoA + N-Acetylphinothricin  (cytosol)

34. Glycodeoxycholate amidohydrolase, EC 3.5.1.24
   H2O + Glycodeoxycholate <-> Glycine + Deoxycholate  (cytosol)

35. glycine-cleavage complex (lipoamide), mitochondrial, EC 1.4.4.2
   Glycine + H+ + Lipoamide <-> CO2 + S-aminomethyldihydrolipoamide  (cytosol)

36. glycine-cleavage system (lipoamide) irreversible, mitochondrial, EC 2.1.2.10
   Tetrahydrofolate + S-aminomethyldihydrolipoamide <-> NH3 + 5-10-Methylenetetrahydrofolate + Dihydrolipoamide  (cytosol)

37. 5-Methyltetrahyfrofolate:(acceptor) oxidoreductase, EC 1.5.1.20, 1.7.99.5
   5-10-Methylenetetrahydrofolate + FADH2 <-> FAD + 5-Methyltetrahydrofolate  (cytosol)

38. TMDSf, EC 2.1.1.45
   5-10-Methylenetetrahydrofolate + dUMP + FMNH2 <-> FMN + Tetrahydrofolate + dTMP  (cytosol)

39. PDH2, EC 1.2.7.1
   CoA + Pyruvate + FMN + H+ -> CO2 + Acetyl-CoA + FMNH2  (cytosol)

40. 5,6,7,8-Tetrahydrofolate:NAD+ oxidoreductase, EC 1.5.1.3
   NAD + Tetrahydrofolate -> NADH + 3 H+ + Folate  (cytosol)

41. 5,6,7,8-Tetrahydrofolate:NADP+ oxidoreductase, EC 1.5.1.3
   NADP + Tetrahydrofolate -> NADPH + 3 H+ + Folate  (cytosol)

42. Dihydrolipoamide:NAD+ oxidoreductase, EC 1.8.1.4
   NAD + Dihydrolipoamide <-> NADH + H+ + Lipoamide  (cytosol)

43. thiazole phosphate synthesis (xylulose 5-phosphate), yeast-specific
   Glycine + H+ + L-Cysteine + D-Xylulose5-phosphate + O-Acetyl-L-homoserine -> 3 H2O + CO2 + NH3 + Pyruvate + Acetate + GABA + 4-Methyl-5--2-phosphoethyl-thiazole  (cytosol)

44. Cystathionine L-homocysteine-lyase (deaminating), EC 4.4.1.8
   H2O + Cystathionine <-> NH3 + Pyruvate + Homocysteine  (cytosol)

45. 2-Acetolactate pyruvate-lyase (carboxylating), EC 2.2.1.6
   TPP + ALCTT <-> Pyruvate + 2-Hydroxyethyl-ThPP  (cytosol)

46. rxn05938, EC 1.2.7.1
   CoA + Pyruvate + Oxidizedferredoxin -> CO2 + Acetyl-CoA + H+ + Reducedferredoxin  (cytosol)

47. L-Glutamate:ferredoxin oxidoreductase (transaminating), EC 1.4.7.1
   2 L-Glutamate + Oxidizedferredoxin <-> 2-Oxoglutarate + L-Glutamine + 2 H+ + Reducedferredoxin  (cytosol)

48. 4-Hydroxy-L-glutamate:2-oxoglutarate aminotransferase, EC 2.6.1.23, 2.6.1.1
   2-Oxoglutarate + 4-Hydroxy-L-glutamate <-> L-Glutamate + 4-Hydroxy-2-oxoglutarate  (cytosol)

49. 10-Formyltetrahydrofolate:L-glutamate ligase (ADP-forming), EC 6.3.2.12, 6.3.2.17
   ATP + L-Glutamate + 10-Formyltetrahydrofolate -> ADP + Phosphate + H+ + 10-Formyl-THF-L-glutamate  (cytosol)

50. 10-Formyltetrahydrofolyl L-glutamate:L-glutamate gamma-ligase, EC 6.3.2.17
   ATP + L-Glutamate + 10-Formyl-THF-L-glutamate -> ADP + Phosphate + H+ + 10-Formyl-THF-polyglutamate  (cytosol)

51. Oxalosuccinate:NADP+ oxidoreductase (decarboxylating), EC 1.1.1.42
   NADPH + CO2 + 2-Oxoglutarate -> NADP + 2 H+ + Oxalosuccinate  (cytosol)

52. 2-oxoglutarate synthase (rev), EC 1.2.7.3
   CO2 + H+ + Succinyl-CoA + Reducedferredoxin <-> CoA + 2-Oxoglutarate + Oxidizedferredoxin  (cytosol)

53. rxn11732, EC 1.1.1.95
   NADH + 2-Oxoglutarate + H+ -> NAD + 2-Hydroxyglutarate  (cytosol)

54. Reduced ferredoxin:H+ oxidoreductase, EC 1.12.7.2
   2 Oxidizedferredoxin + H2 -> 2 H+ + 2 Reducedferredoxin  (cytosol)

55. Ferredoxin:NADP+ oxidoreductase, EC 1.18.1.2
   NADP + H+ + Reducedferredoxin <-> NADPH + Oxidizedferredoxin  (cytosol)

56. 2-oxobutanoate:ferredoxin 2-oxidoreductase (CoA-propionylating), EC 1.2.7.1, 1.2.7.2
   CoA + 2-Oxobutyrate + Oxidizedferredoxin <-> CO2 + H+ + Propionyl-CoA + Reducedferredoxin  (cytosol)

57. 3-(indol-3-yl)pyruvate:ferredoxin oxidoreductase, EC 1.2.7.8
   CO2 + H+ + S-2-(Indol-3-yl)acetyl-CoA + Reducedferredoxin -> CoA + Indolepyruvate + Oxidizedferredoxin  (cytosol)

58. Phosphoenolpyruvate:protein-L-histidine N-pros-phosphotransferase, EC 2.7.3.9
   Pyruvate + H+ + Protein N-pros-phosphohistidine -> Phosphoenolpyruvate + Protein histidine  (cytosol)

59. CTP:pyruvate O2-phosphotransferase, EC 2.7.1.40
   Phosphoenolpyruvate + CDP -> Pyruvate + CTP  (cytosol)

60. 4-oxalcitromalate aldolase, EC 4.1.3.17
   4-oxalcitromalate <-> Pyruvate + Oxaloacetate  (cytosol)

61. rxn90004, EC 2.7.1.40
   Pyruvate + dCTP <-> Phosphoenolpyruvate + dCDP  (cytosol)

62. UTP:pyruvate O2-phosphotransferase, EC 2.7.1.40
   UDP + Phosphoenolpyruvate -> Pyruvate + UTP  (cytosol)

63. rxn90005, EC 2.7.1.40
   Pyruvate + TTP <-> Phosphoenolpyruvate + dTDP  (cytosol)

64. ITP:pyruvate O2-phosphotransferase, EC 2.7.1.40
   Phosphoenolpyruvate + IDP -> Pyruvate + ITP  (cytosol)

65. ITP:D-fructose-6-phosphate 1-phosphotransferase, EC 2.7.1.11
   ITP + D-fructose-6-phosphate -> IDP + D-fructose-1,6-bisphosphate  (cytosol)

66. adentylate kinase (ITP), EC 2.7.4.3
   AMP + ITP <-> ADP + IDP  (cytosol)

67. ITP:Sedoheptulose 7-phosphate 1-phosphotransferase, EC 2.7.1.11
   ITP + Sedoheptulose7-phosphate -> IDP + Sedoheptulose 1,7-bisphosphate  (cytosol)

68. UTP:D-fructose-6-phosphate 1-phosphotransferase, EC 2.7.1.11
   UTP + D-fructose-6-phosphate -> UDP + D-fructose-1,6-bisphosphate  (cytosol)

69. UTP:Sedoheptulose 7-phosphate 1-phosphotransferase, EC 2.7.1.11
   UTP + Sedoheptulose7-phosphate -> UDP + Sedoheptulose 1,7-bisphosphate  (cytosol)

70. CTP:D-fructose-6-phosphate 1-phosphotransferase, EC 2.7.1.11
   CTP + D-fructose-6-phosphate -> CDP + D-fructose-1,6-bisphosphate  (cytosol)

71. CTP:Sedoheptulose 7-phosphate 1-phosphotransferase, EC 2.7.1.11
   CTP + Sedoheptulose7-phosphate -> CDP + Sedoheptulose 1,7-bisphosphate  (cytosol)

72. CDP-diacylglycerol synthetase (n-C12:0), EC 2.7.7.41
   CTP + 1,2-didodecanoyl-sn-glycerol 3-phosphate <-> PPi + CDP-1,2-didodecanoylglycerol  (cytosol)

73. Phosphatidylglycerol synthase (n-C12:0), EC 2.7.8.5
   Glycerol-3-phosphate + CDP-1,2-didodecanoylglycerol <-> CMP + Phosphatidylglycerophosphate didodecanoyl  (cytosol)

74. Phosphatidylserine syntase (n-C12:0), EC 2.7.8.8
   L-Serine + CDP-1,2-didodecanoylglycerol -> CMP + H+ + phosphatidylserine didodecanoyl  (cytosol)

75. Phosphatidylserine decarboxylase (n-C12:0), EC 4.1.1.65
   2 H+ + phosphatidylserine didodecanoyl <-> CO2 + phosphatidylethanolamine didodecanoyl  (cytosol)

76. CDP-diacylglycerol synthetase (n-C14:0), EC 2.7.7.41
   CTP + 1,2-ditetradecanoyl-sn-glycerol 3-phosphate <-> PPi + CDP-1,2-ditetradecanoylglycerol  (cytosol)

77. Phosphatidylglycerol synthase (n-C14:0), EC 2.7.8.5
   Glycerol-3-phosphate + CDP-1,2-ditetradecanoylglycerol <-> CMP + Phosphatidylglycerophosphate ditetradecanoyl  (cytosol)

78. Phosphatidylserine syntase (n-C14:0), EC 2.7.8.8
   L-Serine + CDP-1,2-ditetradecanoylglycerol -> CMP + H+ + phosphatidylserine ditetradecanoyl  (cytosol)

79. Phosphatidylserine decarboxylase (n-C14:0), EC 4.1.1.65
   2 H+ + phosphatidylserine ditetradecanoyl <-> CO2 + phosphatidylethanolamine ditetradecanoyl  (cytosol)

80. CDP-diacylglycerol synthetase (n-C14:1), EC 2.7.7.41
   CTP + 1,2-ditetradec-7-enoyl-sn-glycerol 3-phosphate <-> PPi + CDP-1,2-ditetradec-7-enoylglycerol  (cytosol)

81. Phosphatidylglycerol synthase (n-C14:1), EC 2.7.8.5
   Glycerol-3-phosphate + CDP-1,2-ditetradec-7-enoylglycerol <-> CMP + Phosphatidylglycerophosphate ditetradec-7-enoyl  (cytosol)

82. Phosphatidylserine syntase (n-C14:1), EC 2.7.8.8
   L-Serine + CDP-1,2-ditetradec-7-enoylglycerol -> CMP + H+ + phosphatidylserine ditetradec-7-enoyl  (cytosol)

83. Phosphatidylserine decarboxylase (n-C14:1), EC 4.1.1.65
   2 H+ + phosphatidylserine ditetradec-7-enoyl <-> CO2 + phosphatidylethanolamine ditetradec-7-enoyl  (cytosol)

84. CDP-diacylglycerol synthetase (n-C16:0), EC 2.7.7.41
   CTP + 1,2-dihexadecanoyl-sn-glycerol 3-phosphate <-> PPi + CDP-1,2-dihexadecanoylglycerol  (cytosol)

85. Phosphatidylglycerol synthase (n-C16:0), EC 2.7.8.5
   Glycerol-3-phosphate + CDP-1,2-dihexadecanoylglycerol -> CMP + Phosphatidylglycerophosphate dihexadecanoyl  (cytosol)

86. Phosphatidylserine syntase (n-C16:0), EC 2.7.8.8
   L-Serine + CDP-1,2-dihexadecanoylglycerol -> CMP + H+ + phosphatidylserine dihexadecanoyl  (cytosol)

87. Phosphatidylserine decarboxylase (n-C16:0), EC 4.1.1.65
   2 H+ + phosphatidylserine dihexadecanoyl <-> CO2 + phosphatidylethanolamine dihexadecanoyl  (cytosol)

88. CDP-diacylglycerol synthetase (n-C16:1), EC 2.7.7.41
   CTP + 1,2-dihexadec-9-enoyl-sn-glycerol 3-phosphate <-> PPi + CDP-1,2-dihexadec-9-enoylglycerol  (cytosol)

89. Phosphatidylglycerol synthase (n-C16:1), EC 2.7.8.5
   Glycerol-3-phosphate + CDP-1,2-dihexadec-9-enoylglycerol <-> CMP + Phosphatidylglycerophosphate dihexadec-9-enoyl  (cytosol)

90. Phosphatidylserine syntase (n-C16:1), EC 2.7.8.8
   L-Serine + CDP-1,2-dihexadec-9-enoylglycerol -> CMP + H+ + phosphatidylserine dihexadec-9-enoyl  (cytosol)

91. Phosphatidylserine decarboxylase (n-C16:1), EC 4.1.1.65
   2 H+ + phosphatidylserine dihexadec-9-enoyl <-> CO2 + phosphatidylethanolamine dihexadec-9enoyl  (cytosol)

92. CDP-diacylglycerol synthetase (n-C18:1), EC 2.7.7.41
   CTP + 1,2-dioctadec-11-enoyl-sn-glycerol 3-phosphate <-> PPi + CDP-1,2-dioctadec-11-enoylglycerol  (cytosol)

93. Phosphatidylglycerol synthase (n-C18:1), EC 2.7.8.5
   Glycerol-3-phosphate + CDP-1,2-dioctadec-11-enoylglycerol <-> CMP + Phosphatidylglycerophosphate dioctadec-11-enoyl  (cytosol)

94. Phosphatidylserine syntase (n-C18:1), EC 2.7.8.8
   L-Serine + CDP-1,2-dioctadec-11-enoylglycerol -> CMP + H+ + phosphatidylserine dioctadec-11-enoyl  (cytosol)

95. Phosphatidylserine decarboxylase (n-C18:1), EC 4.1.1.65
   2 H+ + phosphatidylserine dioctadec-11-enoyl <-> CO2 + phosphatidylethanolamine dioctadec-11-enoyl  (cytosol)

96. ribonucleoside-triphosphate reductase (CTP) (flavodoxin)
   CTP + flavodoxin (reduced) <-> H2O + dCTP + flavodoxin (oxidized)  (cytosol)

97. flavodoxin reductase (NADPH), EC 1.18.1.2
   NADPH + H+ + flavodoxin (oxidized) <-> NADP + flavodoxin (reduced)  (cytosol)

98. ribonucleoside-triphosphate reductase (ATP) (flavodoxin)
   ATP + flavodoxin (reduced) <-> H2O + dATP + flavodoxin (oxidized)  (cytosol)

99. rxn90003, EC 2.7.2.3
   H+ + dATP + 3-Phosphoglycerate <-> dADP + 1,3-Bisphospho-D-glycerate  (cytosol)

100. rxn90002, EC 2.7.2.3
   H+ + 3-Phosphoglycerate + dGTP <-> 1,3-Bisphospho-D-glycerate + dGDP  (cytosol)

101. mevalonate kinase (ctp), EC 2.7.1.36
   CTP + Mevalonic acid -> CDP + 5-phosphomevalonate  (cytosol)

102. phosphopantothenate-cysteine ligase, EC 6.3.2.5
   CTP + L-Cysteine + 4-phosphopantothenate -> Phosphate + H+ + CDP + (R)-4'-Phosphopantothenoyl-L-cysteine  (cytosol)

103. isoheptadecanoyl-phosphatidate cytidylyltransferase, EC 2.7.7.41
   CTP + 1,2-diisoheptadecanoyl-sn-glycerol 3-phosphate <-> PPi + CDP-1,2-diisoheptadecanoylglycerol  (cytosol)

104. isoheptadecanoyl-CDPdiacylglycerol-serine O-phosphatidyltransferase, EC 2.7.8.8
   L-Serine + CDP-1,2-diisoheptadecanoylglycerol -> CMP + H+ + Diisoheptadecanoylphosphatidylserine  (cytosol)

105. isoheptadecanoyl-CDPdiacylglycerol:sn-glycerol-3-phosphate 3-phosphatidyltransferase, EC 2.7.8.5
   Glycerol-3-phosphate + CDP-1,2-diisoheptadecanoylglycerol -> CMP + Diisoheptadecanoylphosphatidylglycerophosphate  (cytosol)

106. anteisoheptadecanoyl-phosphatidate cytidylyltransferase, EC 2.7.7.41
   CTP + 1,2-dianteisoheptadecanoyl-sn-glycerol 3-phosphate <-> PPi + CDP-1,2-dianteisoheptadecanoylglycerol  (cytosol)

107. anteisoheptadecanoyl-CDPdiacylglycerol-serine O-phosphatidyltransferase, EC 2.7.8.8
   L-Serine + CDP-1,2-dianteisoheptadecanoylglycerol -> CMP + H+ + Dianteisoheptadecanoylphosphatidylserine  (cytosol)

108. anteisoheptadecanoyl-CDPdiacylglycerol:sn-glycerol-3-phosphate 3-phosphatidyltransferase, EC 2.7.8.5
   Glycerol-3-phosphate + CDP-1,2-dianteisoheptadecanoylglycerol -> CMP + Dianteisoheptadecanoylphosphatidylglycerophosphate  (cytosol)

109. isotetradecanoyl-phosphatidate cytidylyltransferase, EC 2.7.7.41
   CTP + 1,2-diisotetradecanoyl-sn-glycerol 3-phosphate <-> PPi + CDP-1,2-diisotetradecanoylglycerol  (cytosol)

110. isotetradecanoyl-CDPdiacylglycerol-serine O-phosphatidyltransferase, EC 2.7.8.8
   L-Serine + CDP-1,2-diisotetradecanoylglycerol -> CMP + H+ + Diisotetradecanoylphosphatidylserine  (cytosol)

111. isotetradecanoyl-CDPdiacylglycerol:sn-glycerol-3-phosphate 3-phosphatidyltransferase, EC 2.7.8.5
   Glycerol-3-phosphate + CDP-1,2-diisotetradecanoylglycerol -> CMP + Diisotetradecanoylphosphatidylglycerophosphate  (cytosol)

112. isopentadecanoyl-phosphatidate cytidylyltransferase, EC 2.7.7.41
   CTP + 1,2-diisopentadecanoyl-sn-glycerol 3-phosphate <-> PPi + CDP-1,2-diisopentadecanoylglycerol  (cytosol)

113. isopentadecanoyl-CDPdiacylglycerol-serine O-phosphatidyltransferase, EC 2.7.8.8
   L-Serine + CDP-1,2-diisopentadecanoylglycerol -> CMP + H+ + Diisopentadecanoylphosphatidylserine  (cytosol)

114. isopentadecanoyl-CDPdiacylglycerol:sn-glycerol-3-phosphate 3-phosphatidyltransferase, EC 2.7.8.5
   Glycerol-3-phosphate + CDP-1,2-diisopentadecanoylglycerol -> CMP + Diisopentadecanoylphosphatidylglycerophosphate  (cytosol)

115. anteisopentadecanoyl-phosphatidate cytidylyltransferase, EC 2.7.7.41
   CTP + 1,2-dianteisopentadecanoyl-sn-glycerol 3-phosphate <-> PPi + CDP-1,2-dianteisopentadecanoylglycerol  (cytosol)

116. anteisopentadecanoyl-CDPdiacylglycerol-serine O-phosphatidyltransferase, EC 2.7.8.8
   L-Serine + CDP-1,2-dianteisopentadecanoylglycerol -> CMP + H+ + Dianteisopentadecanoylphosphatidylserine  (cytosol)

117. anteisopentadecanoyl-CDPdiacylglycerol:sn-glycerol-3-phosphate 3-phosphatidyltransferase, EC 2.7.8.5
   Glycerol-3-phosphate + CDP-1,2-dianteisopentadecanoylglycerol -> CMP + Dianteisopentadecanoylphosphatidylglycerophosphate  (cytosol)

118. isohexadecanoyl-phosphatidate cytidylyltransferase, EC 2.7.7.41
   CTP + 1,2-diisohexadecanoyl-sn-glycerol 3-phosphate <-> PPi + CDP-1,2-diisohexadecanoylglycerol  (cytosol)

119. isohexadecanoyl-CDPdiacylglycerol-serine O-phosphatidyltransferase, EC 2.7.8.8
   L-Serine + CDP-1,2-diisohexadecanoylglycerol -> CMP + H+ + Diisohexadecanoylphosphatidylserine  (cytosol)

120. isohexadecanoyl-CDPdiacylglycerol:sn-glycerol-3-phosphate 3-phosphatidyltransferase, EC 2.7.8.5
   Glycerol-3-phosphate + CDP-1,2-diisohexadecanoylglycerol -> CMP + Diisohexadecanoylphosphatidylglycerophosphate  (cytosol)

121. (S)-2-Aceto-2-hydroxybutanoate pyruvate-lyase (carboxylating), EC 2.2.1.6
   2-Oxobutyrate + 2-Hydroxyethyl-ThPP -> TPP + 2-Aceto-2-hydroxybutanoate  (cytosol)

122. D-xylulose-5-phosphate:thiamin diphosphate, EC 2.2.1.1, 2.2.1.3
   TPP + D-Xylulose5-phosphate <-> Glyceraldehyde3-phosphate + 2-(1,2-Dihydroxyethyl)-TPP  (cytosol)

123. D-Sedoheptulose-7-phosphate:thiamin diphosphate, EC 2.2.1.1
   TPP + Sedoheptulose7-phosphate <-> ribose-5-phosphate + 2-(1,2-Dihydroxyethyl)-TPP  (cytosol)

124. thiamin diphosphatase, extracellular, EC 3.1.3.2
   2 H2O + TPP -> 2 Phosphate + 2 H+ + Thiamin  (cytosol)

125. Taurodeoxycholate amidohydrolase, EC 3.5.1.24
   H2O + Taurodeoxycholate <-> Taurine + Deoxycholate  (cytosol)

126. D-Mannose-6-phosphate ketol-isomerase, EC 5.3.1.8
   D-mannose-6-phosphate <-> D-fructose-6-phosphate  (cytosol)

127. Pyrophosphate:D-fructose-6-phosphate 1-phosphotransferase, EC 2.7.1.90
   PPi + D-fructose-6-phosphate -> Phosphate + H+ + D-fructose-1,6-bisphosphate  (cytosol)

128. D-Glucose-6-phosphate ketol-isomerase, EC 5.3.1.9
   D-glucose-6-phosphate <-> D-fructose-6-phosphate  (cytosol)

129. trans-1,2-dihydrobenzene-1,2-diol:NADP+ oxidoreductase, EC 1.3.1.20
   NADP + trans-1,2-Dihydrobenzene-1,2-diol -> NADPH + H+ + Catechol  (cytosol)

130. 1L-myo-Inositol-1-phosphate lyase (isomerizing), EC 5.5.1.4
   Inositol 1-phosphate <-> D-glucose-6-phosphate  (cytosol)

131. Glycerophosphodiester glycerophosphohydrolase, EC 3.1.4.46
   H2O + Glycerophosphodiester -> Alcohol + Glycerol-3-phosphate  (cytosol)

132. thiol-containing-reductant:hydroperoxide oxidoreductase, EC 1.11.1.15
   H2O + Alcohol + R-S-S-R -> 2 RSH + ROOH  (cytosol)

133. thiol-containing-reductant:hydroperoxide oxidoreductase, EC 1.11.1.15
   2 RSH + ROOH <-> H2O + ROH + R-S-S-R  (cytosol)

134. glycerol-3-phosphate acyltransferase (C12:0), EC 2.3.1.15
   Glycerol-3-phosphate + Dodecanoyl-ACP -> ACP + 1-dodecanoyl-sn-glycerol 3-phosphate  (cytosol)

135. 1-tetradec-7-enoyl-sn-glycerol 3-phosphate O-acyltransferase (n-C14:1), EC 2.3.1.51
   Tetradecenoyl-ACP + 1-tetradec-7-enoyl-sn-glycerol 3-phosphate <-> ACP + 1,2-ditetradec-7-enoyl-sn-glycerol 3-phosphate  (cytosol)

136. 1-octadec-7-enoyl-sn-glycerol 3-phosphate O-acyltransferase (n-C18:1), EC 2.3.1.51
   Octadecenoyl-ACP + 1-octadec-11-enoyl-sn-glycerol 3-phosphate <-> ACP + 1,2-dioctadec-11-enoyl-sn-glycerol 3-phosphate  (cytosol)

137. glycerol-3-phosphate acyltransferase (C14:1), EC 2.3.1.15
   Glycerol-3-phosphate + Tetradecenoyl-ACP <-> ACP + 1-tetradec-7-enoyl-sn-glycerol 3-phosphate  (cytosol)

138. glycerol-3-phosphate acyltransferase (C18:1), EC 2.3.1.15
   Glycerol-3-phosphate + Octadecenoyl-ACP <-> ACP + 1-octadec-11-enoyl-sn-glycerol 3-phosphate  (cytosol)

139. b-ketoacyl synthetase (Iso-C13:0), EC 2.3.1.41
   6 NADPH + 9 H+ + 3 Malonyl-acyl-carrierprotein- + Iso-C7:0 ACP <-> 3 H2O + 6 NADP + 3 CO2 + 3 ACP + Iso-C13:0 ACP  (cytosol)

140. b-ketoacyl synthetase (Iso-C14:0), EC 2.3.1.41
   8 NADPH + 12 H+ + 4 Malonyl-acyl-carrierprotein- + Iso-C6:0 ACP <-> 4 H2O + 8 NADP + 4 CO2 + 4 ACP + Iso-C14:0 ACP  (cytosol)

141. b-ketoacyl synthetase (Iso-C15:0), EC 2.3.1.41
   8 NADPH + 12 H+ + 4 Malonyl-acyl-carrierprotein- + Iso-C7:0 ACP <-> 4 H2O + 8 NADP + 4 CO2 + 4 ACP + iso-C15:0 ACP  (cytosol)

142. b-ketoacyl synthetase (C15:0), EC 2.3.1.41
   10 NADPH + 15 H+ + 5 Malonyl-acyl-carrierprotein- + Fatty Acid (n-C5:0 ACP) <-> 5 H2O + 10 NADP + 5 CO2 + 5 ACP + pentadecanoyl-ACP (n-C15:0ACP)  (cytosol)

143. b-ketoacyl synthetase (Iso-C16:0), EC 2.3.1.41
   10 NADPH + 15 H+ + 5 Malonyl-acyl-carrierprotein- + Iso-C6:0 ACP <-> 5 H2O + 10 NADP + 5 CO2 + 5 ACP + Iso-C16:0 ACP  (cytosol)

144. b-ketoacyl synthetase (Iso-C17:0), EC 2.3.1.41
   10 NADPH + 15 H+ + 5 Malonyl-acyl-carrierprotein- + Iso-C7:0 ACP <-> 5 H2O + 10 NADP + 5 CO2 + 5 ACP + Iso-C17:0 ACP  (cytosol)

145. b-ketoacyl synthetase (C17:0), EC 2.3.1.41
   12 NADPH + 18 H+ + 6 Malonyl-acyl-carrierprotein- + Fatty Acid (n-C5:0 ACP) <-> 6 H2O + 12 NADP + 6 CO2 + 6 ACP + heptadecanoyl-ACP (n-C17:0ACP)  (cytosol)

146. 1-tetradecanoyl-sn-glycerol 3-phosphate O-acyltransferase (n-C12:0), EC 2.3.1.51
   Dodecanoyl-ACP + 1-dodecanoyl-sn-glycerol 3-phosphate -> ACP + 1,2-didodecanoyl-sn-glycerol 3-phosphate  (cytosol)

147. glycerol-3-phosphate acyltransferase (C14:0), EC 2.3.1.15
   Glycerol-3-phosphate + Myristoyl-ACP -> ACP + 1-tetradecanoyl-sn-glycerol 3-phosphate  (cytosol)

148. 1-tetradecanoyl-sn-glycerol 3-phosphate O-acyltransferase (n-C14:0), EC 2.3.1.51
   Myristoyl-ACP + 1-tetradecanoyl-sn-glycerol 3-phosphate -> ACP + 1,2-ditetradecanoyl-sn-glycerol 3-phosphate  (cytosol)

149. myristoyl-1-acylglycerol-3-phosphate O-acyltransferase, EC 2.3.1.51
   Myristoyl-CoA + 1-tetradecanoyl-sn-glycerol 3-phosphate -> CoA + 1,2-ditetradecanoyl-sn-glycerol 3-phosphate  (cytosol)

150. glycerol-3-phosphate acyltransferase (C16:0), EC 2.3.1.15
   Glycerol-3-phosphate + Palmitoyl-ACP -> ACP + 1-hexadecanoyl-sn-glycerol 3-phosphate  (cytosol)

151. 1-hexadecanoyl-sn-glycerol 3-phosphate O-acyltransferase (n-C16:0), EC 2.3.1.51
   Palmitoyl-ACP + 1-hexadecanoyl-sn-glycerol 3-phosphate -> ACP + 1,2-dihexadecanoyl-sn-glycerol 3-phosphate  (cytosol)

152. palmitoyl-1-acylglycerol-3-phosphate O-acyltransferase, EC 2.3.1.51
   Palmitoyl-CoA + 1-hexadecanoyl-sn-glycerol 3-phosphate -> CoA + 1,2-dihexadecanoyl-sn-glycerol 3-phosphate  (cytosol)

153. glycerol-3-phosphate acyltransferase (C16:1), EC 2.3.1.15
   Glycerol-3-phosphate + Hexadecenoyl-ACP -> ACP + 1-hexadec-9-enoyl-sn-glycerol 3-phosphate  (cytosol)

154. 1-hexadec-7-enoyl-sn-glycerol 3-phosphate O-acyltransferase (n-C16:1), EC 2.3.1.51
   Hexadecenoyl-ACP + 1-hexadec-9-enoyl-sn-glycerol 3-phosphate -> ACP + 1,2-dihexadec-9-enoyl-sn-glycerol 3-phosphate  (cytosol)

155. glycerol-3-phosphate acyltransferase (C18:0), EC 2.3.1.15
   Glycerol-3-phosphate + Octadecanoyl-ACP -> ACP + 1-octadecanoyl-sn-glycerol 3-phosphate  (cytosol)

156. 1-octadecanoyl-sn-glycerol 3-phosphate O-acyltransferase (n-C18:0), EC 2.3.1.51
   Octadecanoyl-ACP + 1-octadecanoyl-sn-glycerol 3-phosphate -> ACP + 1,2-dioctadecanoyl-sn-glycerol 3-phosphate  (cytosol)

157. palmitoyl-glycerol-3-phosphate O-acyltransferase, EC 2.3.1.15
   Glycerol-3-phosphate + Palmitoyl-CoA -> CoA + 1-hexadecanoyl-sn-glycerol 3-phosphate  (cytosol)

158. myristoyl-glycerol-3-phosphate O-acyltransferase, EC 2.3.1.15
   Glycerol-3-phosphate + Myristoyl-CoA -> CoA + 1-tetradecanoyl-sn-glycerol 3-phosphate  (cytosol)

159. isoheptadecanoyl-glycerol-3-phosphate O-acyltransferase, EC 2.3.1.15
   Glycerol-3-phosphate + fa11coa -> CoA + 1-isoheptadecanoyl-sn-glycerol 3-phosphate  (cytosol)

160. isoheptadecanoyl-1-acylglycerol-3-phosphate O-acyltransferase, EC 2.3.1.51
   fa11coa + 1-isoheptadecanoyl-sn-glycerol 3-phosphate -> CoA + 1,2-diisoheptadecanoyl-sn-glycerol 3-phosphate  (cytosol)

161. anteisoheptadecanoyl-glycerol-3-phosphate O-acyltransferase, EC 2.3.1.15
   Glycerol-3-phosphate + fa12coa -> CoA + 1-anteisoheptadecanoyl-sn-glycerol 3-phosphate  (cytosol)

162. anteisoheptadecanoyl-1-acylglycerol-3-phosphate O-acyltransferase, EC 2.3.1.51
   fa12coa + 1-anteisoheptadecanoyl-sn-glycerol 3-phosphate -> CoA + 1,2-dianteisoheptadecanoyl-sn-glycerol 3-phosphate  (cytosol)

163. isotetradecanoyl-glycerol-3-phosphate O-acyltransferase, EC 2.3.1.15
   Glycerol-3-phosphate + fa1coa -> CoA + 1-isotetradecanoyl-sn-glycerol 3-phosphate  (cytosol)

164. isotetradecanoyl-1-acylglycerol-3-phosphate O-acyltransferase, EC 2.3.1.51
   fa1coa + 1-isotetradecanoyl-sn-glycerol 3-phosphate -> CoA + 1,2-diisotetradecanoyl-sn-glycerol 3-phosphate  (cytosol)

165. isopentadecanoyl-glycerol-3-phosphate O-acyltransferase, EC 2.3.1.15
   Glycerol-3-phosphate + fa3coa -> CoA + 1-isopentadecanoyl-sn-glycerol 3-phosphate  (cytosol)

166. isopentadecanoyl-1-acylglycerol-3-phosphate O-acyltransferase, EC 2.3.1.51
   fa3coa + 1-isopentadecanoyl-sn-glycerol 3-phosphate -> CoA + 1,2-diisopentadecanoyl-sn-glycerol 3-phosphate  (cytosol)

167. anteisopentadecanoyl-glycerol-3-phosphate O-acyltransferase, EC 2.3.1.15
   Glycerol-3-phosphate + fa4coa -> CoA + 1-anteisopentadecanoyl-sn-glycerol 3-phosphate  (cytosol)

168. anteisopentadecanoyl-1-acylglycerol-3-phosphate O-acyltransferase, EC 2.3.1.51
   fa4coa + 1-anteisopentadecanoyl-sn-glycerol 3-phosphate -> CoA + 1,2-dianteisopentadecanoyl-sn-glycerol 3-phosphate  (cytosol)

169. isohexadecanoyl-glycerol-3-phosphate O-acyltransferase, EC 2.3.1.15
   Glycerol-3-phosphate + fa6coa -> CoA + 1-isohexadecanoyl-sn-glycerol 3-phosphate  (cytosol)

170. isohexadecanoyl-1-acylglycerol-3-phosphate O-acyltransferase, EC 2.3.1.51
   fa6coa + 1-isohexadecanoyl-sn-glycerol 3-phosphate -> CoA + 1,2-diisohexadecanoyl-sn-glycerol 3-phosphate  (cytosol)

171. Glycerone phosphate phosphohydrolase (alkaline optimum), EC 3.1.3.1
   H2O + Glycerone-phosphate -> Phosphate + H+ + Glycerone  (cytosol)

172. Dethiobiotin:sulfur sulfurtransferase, EC 2.8.1.6
   2 S + Dethiobiotin -> BIOT + H2S  (cytosol)

173. Biotin:apo-[acetyl-CoA:carbondioxide ligase (ADP-forming)] ligase, EC 6.3.4.15
   ATP + H+ + BIOT + Apo-[acetyl-CoA carboxylase] -> PPi + AMP + Holo-[acetyl-CoA carboxylase]  (cytosol)

174. protein N6-(octanoyl)lysine:sulfur sulfurtransferase, EC 2.8.1.8
   2 S-Adenosyl-L-methionine + 2 H2S + Protein N6-(octanoyl)lysine -> 2 L-Methionine + 2 5'-Deoxyadenosine + Protein N6-(lipoyl)lysine  (cytosol)

175. Formate acetyltransferase-glycine, EC 1.97.1.4
   S-Adenosyl-L-methionine + Dihydroflavodoxin + [Formate C-acetyltransferase]-glycine <-> L-Methionine + 5'-Deoxyadenosine + Flavodoxin semiquinone + [Formate C-acetyltransferase]-glycin-2-yl radical  (cytosol)

176. L-methionine:thioredoxin-disulfide S-oxidoreductase, EC 1.8.4.11, 1.8.4.13
   H2O + L-Methionine + trdox <-> trdrd + L-Methionine (S)-S-oxide  (cytosol)

177. cysteine synthase (Thiosulfate), EC 4.2.99.8, 2.5.1.47, 2.5.1.49
   H2S2O3 + O-Acetyl-L-serine + trdrd -> Acetate + Sulfite + L-Cysteine + trdox  (cytosol)

178. peptide-L-methionine:thioredoxin-disulfide S-oxidoreductase, EC 1.8.4.11
   H2O + trdox + Peptide-L-methionine <-> trdrd + Peptide-L-methionine (S)-S-oxide  (cytosol)

179. 2'-Deoxyribonucleoside diphosphate:oxidized-thioredoxin, EC 1.17.4.1
   trdrd + Ribonucleoside diphosphate -> H2O + 2'-Deoxyribonucleoside diphosphate + trdox  (cytosol)

180. peptide-methionine:thioredoxin-disulfide S-oxidoreductase, EC 1.8.4.12
   H2O + trdox + Peptide-L-methionine <-> trdrd + Peptide-L-methionine (R)-S-oxide  (cytosol)

181. 2'-Deoxyribonucleoside triphosphate:oxydized-thioredoxin, EC 1.17.4.2
   Ribonucleoside triphosphate + trdrd -> H2O + 2'-Deoxyribonucleoside triphosphate + trdox  (cytosol)

182. L-methionine:thioredoxin-disulfide S-oxidoreductase [L-methionine, EC 1.8.4.14
   H2O + L-Methionine + trdox <-> trdrd + L-Methionine (R)-S-oxide  (cytosol)

183. sn-Glycero-3-phospho-1-inositol glycerophosphohydrolase, EC 3.1.4.44, 3.1.4.46
   H2O + sn-glycero-3-Phospho-1-inositol -> Glycerol-3-phosphate + L-Inositol  (cytosol)

184. Phenol sulfate sulfohydrolase, EC 3.1.6.1
   H2O + Arylsulfate -> Sulfate + H+ + Phenol  (cytosol)

185. Sulfate adenyltransferase, EC 2.7.7.4
   H2O + ATP + GTP + Sulfate -> Phosphate + PPi + GDP + APS  (cytosol)

186. S-(5-deoxy-D-ribos-5-yl)-L-homocysteine homocysteine-lyase, EC 4.4.1.21
   H2O + S-Ribosylhomocysteine -> D-Ribose + Homocysteine  (cytosol)

187. citrate hydro-lyase, EC 4.2.1.3
   Citrate <-> Isocitrate  (cytosol)

188. Cellobiose 2-epimerase, EC 5.1.3.11
   CELB <-> D-Glucosyl-D-mannose  (cytosol)

189. Lactose 6-phosphate galactohydrolase, EC 3.2.1.23
   H2O + Lactose-6-phosphate -> Phosphate + H+ + LACT  (cytosol)

190. Lactose galactohydrolase, EC 3.2.1.108, 3.2.1.23
   H2O + LACT -> D-Glucose + Galactose  (cytosol)

191. xylose isomerase, EC 5.3.1.5
   D-Glucose <-> D-Fructose  (cytosol)

192. ATP:D-fructose 6-phosphotransferase, EC 2.7.1.1, 2.7.1.4
   ATP + D-Fructose -> ADP + D-fructose-6-phosphate  (cytosol)

193. Amylomaltase (maltohexaose), EC 2.4.1.25
   Maltose + Maltohexaose <-> D-Glucose + Maltoheptaose  (cytosol)

194. Glucokinase, EC 2.7.1.2
   ATP + D-Glucose -> ADP + beta-D-Glucose 6-phosphate  (cytosol)

195. beta-glucosidase (methyl-alpha-D-glucoside), EC 3.2.1.21
   H2O + alpha-Methyl-D-glucoside <-> D-Glucose + Methanol  (cytosol)

196. beta-glucosidase, EC 3.2.1.21
   H2O + beta-Methylglucoside <-> D-Glucose + Methanol  (cytosol)

197. Protein-L-glutamate-O4-methyl-ester acylhydrolase, EC 3.1.1.61
   H2O + Protein glutamate methyl ester <-> H+ + Methanol + Protein glutamate  (cytosol)

198. S-Adenosyl-L-methionine:protein-L-glutamate O-methyltransferase, EC 2.1.1.80
   S-Adenosyl-L-methionine + Protein glutamate -> S-Adenosyl-homocysteine + Protein glutamate methyl ester  (cytosol)

199. aldose-1-epimerase, EC 5.1.3.3
   beta D-Galactose <-> Galactose  (cytosol)

200. butanoate:NAD+ delta2-oxidoreductase, EC 1.3.1.31
   NADH + H+ + 2-Butenoate -> NAD + Butyrate  (cytosol)

201. Isomaltose 6-alpha-D-glucanohydrolase, EC 3.2.1.10
   H2O + Brachiose -> 2 D-Glucose  (cytosol)

202. N-Acyl-O-acetylneuraminate O-acetylesterase, EC 3.1.1.53
   H2O + N-Acetyl-O-acetylneuraminate -> Acetate + H+ + Neu5Ac  (cytosol)

203. N-Sulfo-D-glucosamine sulfohydrolase, EC 3.10.1.1
   H2O + N-Sulfo-D-glucosamine -> Sulfate + GLUM  (cytosol)

204. 3-Hydroxy-2-methylpropanoate:NAD+ oxidoreductase, EC 1.1.1.31, 1.1.1.35
   NADH + H+ + 3-Oxo-2-methylpropanoate -> NAD + 3-Hydroxyisobutyrate  (cytosol)

205. Pyrimidine-5'-nucleotide phosphoribo(deoxyribo)hydrolase, EC 3.2.2.10
   H2O + Pyrimidine 5'-nucleotide -> 3 H+ + ribose-5-phosphate + Pyrimidine  (cytosol)

206. Purine nucleoside:orthophosphate ribosyltransferase, EC 2.4.2.1
   Phosphate + H+ + Nebularine <-> Purine + Ribose 1-phosphate  (cytosol)

207. Shikimate:NADP+ 5-oxidoreductase, EC 1.1.1.25
   NADPH + H+ + 5-Dehydroshikimate -> NADP + Shikimate  (cytosol)

208. 5alpha-cholestan-3-one:NADP+ delta7-oxidoreductase, EC 1.3.1.22
   NADPH + H+ + Cholestenone -> NADP + 5alpha-Cholestan-3-one  (cytosol)

209. D-O-Phosphoserine phosphohydrolase, EC 3.1.3.3
   H2O + D-O-Phosphoserine -> Phosphate + H+ + D-Serine  (cytosol)

210. dTDPglucose 4-epimerase, EC 5.1.3.2
   dTDPglucose <-> dTDP-galactose  (cytosol)

211. 2-Acetolactate methylmutase, EC 5.4.99.3, 1.1.1.86
   2-Oxo-3-hydroxyisovalerate -> ALCTT  (cytosol)

212. 3'-Ribonucleotide phosphohydrolase, EC 3.1.3.6
   H2O + 3'-Ribonucleotide -> Phosphate + H+ + Ribonucleoside  (cytosol)

213. Nucleoside-2',3'-cyclic-phosphate 3'-nucleotidohydrolase, EC 3.1.4.16
   H2O + 2',3'-Cyclic nucleotide -> Nucleoside 3'-phosphate  (cytosol)

214. Hydrogen selenide:NADP+ oxidoreductase, EC 1.8.1.2
   4 NADPH + 2 H+ + Selenite -> 3 H2O + 4 NADP + Selenide  (cytosol)

215. Galactosylglycerol galactohydrolase, EC 3.2.1.23
   H2O + Galactosylglycerol -> Glycerol + Galactose  (cytosol)

216. (S,S)-Butane-2,3-diol:NAD+ oxidoreductase, EC 1.1.1.76
   NAD + (S,S)-2,3-Butanediol <-> NADH + H+ + (S)-Acetoin  (cytosol)

217. Digalactosylceramide galactohydrolase, EC 3.2.1.22
   H2O + Digalactosylceramide -> Galactose + Cerebroside  (cytosol)

218. L-Glutaminyl-peptide gamma-gluramyltransferase (cyclizing), EC 2.3.2.5
   H+ + L-Glutaminyl-peptide -> NH3 + 5-Oxoprolyl-peptide  (cytosol)

219. N-Acetylmuramoyl-Ala amidohydrolase, EC 3.5.1.28
   H2O + N-Acetylmuramoyl-Ala <-> L-Alanine + N-Acetyl-D-muramoate  (cytosol)

220. N-Acetylmuramoyl-Ala amidohydrolase, EC 3.5.1.28
   H2O + N-Acetylmuramoyl-Ala <-> L-Alanine + N-Acetylmuramate  (cytosol)

221. O-Succinylbenzoyl-CoA 1,4-dihydroxy-2-naphthoate-lyase, EC 4.1.3.36
   Succinylbenzoyl-CoA -> CoA + 1-4-Dihydroxy-2-naphthoate  (cytosol)

222. Trihexosylceramide N-acetylhexosaminohydrolase, EC 3.2.1.52
   H2O + Globoside -> N-Acetyl-D-chondrosamine + Trihexosylceramide  (cytosol)

223. 3-Phospho-D-erythronate hydro-lyase, EC 4.2.1.11
   3-Phospho-D-erythronate <-> H2O + Phosphoenol-4-deoxy-3-tetrulosonate  (cytosol)

224. (S)-4-Amino-5-oxopentanoate:NADP+ 5-oxidoreductase, EC 1.2.1.41
   NADP + Phosphate + L-Glutamate1-semialdehyde <-> NADPH + L-Glutamyl 1-phosphate  (cytosol)

225. Androstan-3alpha,17beta-diol:NAD+ oxidoreductase, EC 1.1.1.53
   NADH + H+ + Androstanolone -> NAD + Androstan-3alpha,17beta-diol  (cytosol)

226. ATP:L-methione S-adenosyltransferase, EC 2.5.1.6
   H2O + ATP + Selenomethionine <-> Phosphate + PPi + Se-Adenosylselenomethionine  (cytosol)

227. dTDP-6-deoxy-L-mannose:NADP+ 4-oxidoreductase, EC 1.1.1.133
   NADPH + H+ + GDP-4-oxo-L-rhamnose -> NADP + GDP-L-rhamnose  (cytosol)

228. rxn03282, EC 1.1.1.1
   NAD + 5beta-Cholestane-3alpha,7alpha,26-triol <-> NADH + H+ + 3alpha,7alpha-Dihydroxy-5beta-cholestan-26-al  (cytosol)

229. ATP:adenylylsulfate 3'-phosphotransferase, EC 2.7.1.25
   ATP + Adenylylselenate <-> ADP + H+ + 3'-Phosphoadenylylselenate  (cytosol)

230. Undecaprenyl-diphospho-N-acetylmuramoyl-(N-acetylglucosamine)-, EC 6.3.1.2
   ATP + NH3 + Undecaprenyl-diphospho-N-acetylmuramoyl--N-acetylglucosamine-L-ala-D-glu-meso-2-6-diaminopimeloyl-D-ala-D-ala -> ADP + Phosphate + H+ + Undecaprenyl-diphospho-N-acetylmuramoyl-(N-acetylglucosamine)-L-alanyl-D-glutaminyl-meso-2,6-diaminopimeloyl-D-alanyl-D-alanine  (cytosol)